One subsystem of EMBL GEMs Piscibacillus halophilus DSM 21633, a genome-scale metabolic model of Piscibacillus halophilus DSM 21633: 11 reactions.
The model file names no subsystems; reactions are grouped by the subsystem or pathway that their identifiers have in BiGG, VMH, KEGG or MetaCyc, so a group may be only a fragment of its pathway.

1. Ketogluconate transport via diffusion  extracellular to periplasm
   2-Dehydro-D-gluconate [extracellular space] ⇌ 2-Dehydro-D-gluconate [periplasm]

2. Benzaldehyde transport via diffusion (Extra-organism to periplasm)
   Benzaldehyde [periplasm] ⇌ Benzaldehyde [extracellular space]

3. Fatty acid (dodecanoate) transport via facilitated irreversible diffusion (extracellular to periplasm)
   Dodecanoate (n-C12:0) [extracellular space] → Dodecanoate (n-C12:0) [periplasm]

4. Deoxyuridine transport via diffusion (extracellular to periplasm)
   Deoxyuridine [extracellular space] ⇌ Deoxyuridine [periplasm]

5. Fe-enterobactin transport via ton system (extracellular)
   Fe-enterobactin [extracellular space] + H+ [periplasm] → H+ [cytosol] + Fe-enterobactin [periplasm]

6. Hexadecenoate transport via facilitated irreversible diffusion (extracellular to periplasm)
   Hexadecenoate (n-C16:1) [extracellular space] → Hexadecenoate (n-C16:1) [periplasm]

7. 4-hydroxyphenylacetate transport via diffusion (extracellular to periplasm)
   4-Hydroxyphenylacetate [extracellular space] ⇌ 4-Hydroxyphenylacetate [periplasm]

8. Octadecanoate transport via facilitated irreversible diffusion (extracellular to periplasm)
   Octadecanoate (n-C18:0) [extracellular space] → Octadecanoate (n-C18:0) [periplasm]

9. Protoheme transport irreversible out via diffusion (periplasm to extracellular)
   Protoheme [periplasm] → Protoheme [extracellular space]

10. Tetradecanoate transport via facilitated irreversible diffusion (extracellular to periplasm)
   Tetradecanoate (n-C14:0) [extracellular space] → Tetradecanoate (n-C14:0) [periplasm]

11. Tetradecenoate transport via facilitated irreversible diffusion (extracellular to periplasm)
   Tetradecenoate (n-C14:1) [extracellular space] → Tetradecenoate (n-C14:1) [periplasm]

Subsystem: Transport, Outer Membrane